MapMan bin: Protein modification > targeting peptide maturation > endomembrane system > signal peptidase (SPP)
Species: Beta vulgaris subsp. vulgaris
Database: MapMan bin assignment (MapMan store resource 534)
Identifier: 18.11.1.4
Parent bin: Protein modification > targeting peptide maturation > endomembrane system

Genes assigned to this bin (5):
bv1_004550_iyof, bv6_137570_fhdy, bv3_055240_airx, bv5_112390_dmpm, bv4_073600_tgue
